Protein biosynthesis > ribosome biogenesis > small ribosomal subunit (SSU) > SSU processome > pre-40S ribosomal subunit nuclear assembly > UtpA module
Solanum lycopersicum, MapMan bin assignment (PLAZA 5.0)

Identifier: 17.1.3.2.1.2
Parent bin: Protein biosynthesis > ribosome biogenesis > small ribosomal subunit (SSU) > SSU processome > pre-40S ribosomal subunit nuclear assembly
Child terms with annotated genes: Protein biosynthesis > ribosome biogenesis > small ribosomal subunit (SSU) > SSU processome > pre-40S ribosomal subunit nuclear assembly > UtpA module > assembly factor (UTP4/PCN) (2); Protein biosynthesis > ribosome biogenesis > small ribosomal subunit (SSU) > SSU processome > pre-40S ribosomal subunit nuclear assembly > UtpA module > assembly factor (UTP10) (1); Protein biosynthesis > ribosome biogenesis > small ribosomal subunit (SSU) > SSU processome > pre-40S ribosomal subunit nuclear assembly > UtpA module > assembly factor (SWA1) (1)

Protein biosynthesis > ribosome biogenesis > small ribosomal subunit (SSU) > SSU processome > pre-40S ribosomal subunit nuclear assembly > UtpA module > assembly factor (UTP4/PCN) (2):
LOC101254771, LOC101256087

Protein biosynthesis > ribosome biogenesis > small ribosomal subunit (SSU) > SSU processome > pre-40S ribosomal subunit nuclear assembly > UtpA module > assembly factor (UTP10) (1):
- LOC101267297 (uncharacterized protein At3g06530)

Protein biosynthesis > ribosome biogenesis > small ribosomal subunit (SSU) > SSU processome > pre-40S ribosomal subunit nuclear assembly > UtpA module > assembly factor (SWA1) (1):
- Solyc05g010470.4
